Polypeptide chain elongation in Gynuella sunshinyii YC6258

Class: Protein biosynthesis. Proteins placed by automatic annotation (unreviewed entries).

Other members. Genes: efp (YC6258_02353, A0A0C5VJD3)
